Pathway: Caffeine metabolism - Microtus oregoni (creeping vole)
KEGG pathway morg00232
Organism: Microtus oregoni (creeping vole) (Eukaryotes > Animals > Mammals > Rodents)
The steps and any description are KEGG's general ones. This genome's genes are matched to them by orthology.
Class: Metabolism > Biosynthesis of other secondary metabolites

Reactions
  Caffeine => 1,7-Dimethylxanthine. Caffeine + NADPH + Oxygen + H+ <=> 1,7-Dimethylxanthine + NADP+ + Formaldehyde + H2O (R07939, EC 1.14.14.1). Catalysed by cytochrome P450 family 1 subfamily A2: 121445350, 121445351, 121445352.
  1-Methylxanthine => 1-Methyluric acid. 1-Methylxanthine + H2O + Oxygen <=> 1-Methyluric acid + Hydrogen peroxide (R07942, EC 1.17.3.2). Catalysed by xanthine dehydrogenase/oxidase: Xdh (121432880).
  1,3,7-Trimethyluric acid => 3,6,8-Trimethylallantoin. 1,3,7-Trimethyluric acid + Oxygen + 2 H2O <=> 3,6,8-Trimethylallantoin + CO2 + Hydrogen peroxide (R07981, EC 1.7.3.3). Catalysed by urate oxidase: 121448318.
  1,7-Dimethylxanthine <=> 1-Methylxanthine (R07943, EC 1.14.14.1). Catalysed by cytochrome P450 family 1 subfamily A2: 121445350, 121445351, 121445352.
  1,7-Dimethylxanthine <=> 1,7-Dimethyluric acid (R07945, EC 1.14.14.1). Catalysed by cytochrome P450 family 1 subfamily A2: 121445350, 121445351, 121445352.
  1,7-Dimethylxanthine => 1,7-Dimethyluric acid. 1,7-Dimethylxanthine + Oxygen + H2O <=> 1,7-Dimethyluric acid + Hydrogen peroxide (R07977, EC 1.17.3.2). Catalysed by xanthine dehydrogenase/oxidase: Xdh.
  Theobromine => 3,7-Dimethyluric acid. Theobromine + H2O + Oxygen <=> 3,7-Dimethyluric acid + Hydrogen peroxide (R07978, EC 1.17.3.2). Catalysed by xanthine dehydrogenase/oxidase: Xdh.
  7-Methylxanthine => 7-Methyluric acid. 7-Methylxanthine + Oxygen + H2O <=> 7-Methyluric acid + Hydrogen peroxide (R07979, EC 1.17.3.2). Catalysed by xanthine dehydrogenase/oxidase: Xdh.
